Pentose phosphate pathway in Ureibacillus thermosphaericus str Thermo BF
Subsystem of AGORA2 Ureibacillus thermosphaericus str Thermo BF, a genome-scale metabolic model of Ureibacillus thermosphaericus str Thermo BF, version 2.01. It holds 16 reactions and 12 genes.

- ATP + 2-deoxy-D-ribose => 2-deoxy-D-ribose 5-phosphate(2-) + ADP + H+ in the cytosol. Deoxyribokinase (EC 2.7.1.15), encoded by g.24961.CDS.2791.
- 2-deoxy-D-ribose 5-phosphate(2-) <=> Acetaldehyde + Glyceraldehyde 3-phosphate in the cytosol. 2-Deoxy-D-ribose-5-phosphate acetaldehyde-lyase (EC 4.1.2.4), encoded by g.24961.CDS.1761.
- Glyceraldehyde 3-phosphate + Sedoheptulose 7-phosphate <=> D-Erythrose 4-phosphate + D-Fructose 6-phosphate in the cytosol. Transaldolase (EC 2.2.1.2), encoded by 1160707.3.506_41.peg.
- Sedoheptulose 1,7-bisphosphate <=> Dihydroxyacetone phosphate + D-Erythrose 4-phosphate in the cytosol. Sedoheptulose 1,7-bisphosphate D-glyceraldehyde-3-phosphate-lyase (EC 4.1.2.13), encoded by g.24961.CDS.27.
- D-Erythrose 4-phosphate + D-xylulose 5-phosphate(2-) <=> D-Fructose 6-phosphate + Glyceraldehyde 3-phosphate in the cytosol. Transketolase (EC 2.2.1.1), encoded by 1160707.3.127_42.peg.
- alpha-D-Ribose 5-phosphate + D-xylulose 5-phosphate(2-) <=> Glyceraldehyde 3-phosphate + Sedoheptulose 7-phosphate in the cytosol. Transketolase (EC 2.2.1.1), encoded by 1160707.3.127_42.peg.
- ATP + Sedoheptulose 7-phosphate => ADP + H+ + Sedoheptulose 1,7-bisphosphate in the cytosol. ATPSedoheptulose 7-phosphate 1-phosphotransferase (EC 2.7.1.11), encoded by g.24961.CDS.18.
- 2-Deoxy-D-ribose 1-phosphate <=> 2-deoxy-D-ribose 5-phosphate(2-) in the cytosol. 2-Deoxy-D-Ribose 1-Phosphate 1, 5-Phosphomutase Ec:5.4.2.7, encoded by g.24961.CDS.352.
- beta D-glucose + NAD+ <=> Gluconolactone + H+ + NADH in the cytosol. beta-D-Glucose:NAD+ 1-oxoreductase (EC 1.1.1.47), encoded by 1160707.3.1473_16.peg.
- beta D-glucose + NADP+ <=> Gluconolactone + H+ + NADPH in the cytosol. beta-D-Glucose:NADP+ 1-oxoreductase (EC 1.1.1.47), encoded by 1160707.3.1473_16.peg.
- alpha-D-Ribose 1-phosphate <=> alpha-D-Ribose 5-phosphate in the cytosol. Phosphopentomutase (EC 5.4.2.-, 5.4.2.2, 5.4.2.7), encoded by g.24961.CDS.352.
- ATP + alpha-D-Ribose 5-phosphate <=> AMP + H+ + 5-Phospho-alpha-D-ribose 1-diphosphate in the cytosol. Phosphoribosylpyrophosphate Synthetase (EC 2.7.6.1), encoded by g.24961.CDS.2601.
- alpha-D-Ribose 5-phosphate <=> D-ribulose 5-phosphate(2-) in the cytosol. Ribose-5-Phosphate Isomerase (EC 5.3.1.6), encoded by 1160707.3.489_40.peg.
- D-ribulose 5-phosphate(2-) <=> D-xylulose 5-phosphate(2-) in the cytosol. Ribulose 5-Phosphate 3-Epimerase (EC 5.1.3.1), encoded by g.24961.CDS.805.
- ATP + D-ribose => ADP + H+ + alpha-D-Ribose 5-phosphate in the cytosol. Ribokinase (EC 2.7.1.15), encoded by g.24961.CDS.2791.
- ATP + D-ribulose => ADP + H+ + D-ribulose 5-phosphate(2-) in the cytosol. D-Ribulokinase (EC 2.7.1.47), encoded by g.24961.CDS.1125.

Genes: g.24961.CDS.2791, g.24961.CDS.1761, g.24961.CDS.27, 1160707.3.1473_16.peg, g.24961.CDS.18, g.24961.CDS.352, g.24961.CDS.2601, g.24961.CDS.1125, g.24961.CDS.805, 1160707.3.489_40.peg, 1160707.3.506_41.peg, 1160707.3.127_42.peg